Pathway: Pathogenic Escherichia coli infection - Sturnira hondurensis
KEGG pathway shon05130
Organism: Sturnira hondurensis (Eukaryotes > Animals > Mammals > Chiroptera)
Projected from a reference pathway through KEGG orthologs, so not all of it need apply to this organism.
Class: Human Diseases > Infectious disease: bacterial

## Interactions and regulation (reference wiring, genes placed by orthology)
* Key: -> activation, -| inhibition, => induced expression, =| repressed expression, --- binding, -+- dissociation, ..> indirect effect, -/- lost interaction, ... state change.
* SRC -> 118979127 [FCGR2A] (phosphorylation)
* 118979127 [FCGR2A] -> RAC1 (indirect effect)
* RAC1 -> the complex of WASF1/WASF2/WASF3 + ABI1 + NCKAP1L/NCKAP1 + CYFIP2/CYFIP1 + BRK1
* CYTH3/CYTH1/CYTH4 -> ARF6
* ARF6 -> ARF1
* ARF1 -> the complex of WASF1/WASF2/WASF3 + ABI1 + NCKAP1L/NCKAP1 + CYFIP2/CYFIP1 + BRK1
* ARHGEF1 -> RHOA; CDC42
* CDC42 -> ACTB/ACTG1 (indirect effect)
* RHOA -> ACTB/ACTG1 (indirect effect)
* WASF1/WASF2/WASF3 -> ACTR2 group (ACTR2, ACTR3B, ARPC5, ARPC5L, ARPC4, ARPC3, ARPC1B, ARPC1A, ARPC2, 118987686 [ARPC4], 118998044 [ARPC2])
* ACTR2 group -> ACTB/ACTG1
* MYO1A group (MYO1A, MYO1G, MYO1B, MYO1H, MYO1E, MYO1F, MYO1D, MYO1C, MYO5B, MYO5A, MYO5C, MYO6, MYO10, MYH10, MYH11, MYH9) --- ACTB/ACTG1
* RAC1 -> WASF2
* WASF2 -> ACTR2 group
* F2 -> LPAR1 group (LPAR1, LPAR2, LPAR4, LPAR5, F2R)
* LPAR1 group -> GNA12/GNA13
* GNA12/GNA13 -> ARHGEF1/ARHGEF12
* ARHGEF1/ARHGEF12 -> RHOA
* RHOA -> ROCK1/ROCK2
* 1-Acyl-sn-glycerol 3-phosphate -> LPAR1 group
* NHERF1 -> EZR
* EZR -> RHOA (indirect effect)
* CDC42 -> WASL
* WASL -> ACTR2 group
* IL1B -> IL1R1
* IL1R1 -> TIRAP
* PTPN6/PTPN11 -| TRAF6
* TRAF6 -> the complex of TAB1/TAB2 + MAP3K7
* the complex of TAB1/TAB2 + MAP3K7 -> the complex of IKBKB + CHUK + IKBKG (phosphorylation)
* the complex of TAB1/TAB2 + MAP3K7 -> MAPK3/MAPK1; MAPK10/MAPK8/MAPK9; MAPK12 group (MAPK12, MAPK11, MAPK13, MAPK14) (indirect effect)
* the complex of IKBKB + CHUK + IKBKG phosphorylates NFKBIA/NFKBIB
* NFKBIA/NFKBIB -+- the complex of RELA + NFKB1
* the complex of RELA + NFKB1 => TNF; IL1B; CXCL8/118999083 [IL8]
* MAPK10/MAPK8/MAPK9 -> FOS/JUN (phosphorylation)
* FOS/JUN => TNF; IL1B; CXCL8/118999083 [IL8]
* MAPK3/MAPK1 -> FOS/JUN (phosphorylation)
* MAPK12 group -> FOS/JUN (phosphorylation)
* NCK1/NCK2 -> WIPF2/WIPF3/WIPF1
* WIPF2/WIPF3/WIPF1 -> WASL
* Lipopolysaccharide -> TLR4
* TLR4 -> TIRAP
* IRAK1/IRAK4 -> TRAF6
* RPS3/119001943 [RP-S3e] -> RELA
* TNF -> TNFRSF1A
* TNFRSF1A -> TRADD; the complex of FADD + TRADD
* TRADD -> TRAF2
* TRAF2 -> RIPK1
* RIPK1 -> the complex of TAB1/TAB2 + MAP3K7
* the complex of FADD + TRADD -> CASP8
* CASP8 -> CASP3; CASP7
* GAPDH group (GAPDH, 118981038 [GAPDH], 118984269 [GAPDH], 118991724 [GAPDH], 118992793 [GAPDH], 118995593 [GAPDH], 118999309 [GAPDH]) -> TRAF2
* TNFSF10 -> 118975062 [TNFRSF10A_B]
* 118975062 [TNFRSF10A_B] -> FADD
* FADD -> CASP8
* FASLG -> FAS
* FAS -> FADD
* TMBIM6 -| BAK1
* BAK1 -> CYCS/118985954 [CYC]/119001286 [CYC] (indirect effect)
* CYCS/118985954 [CYC]/119001286 [CYC] -> CASP9
* CASP9 -> CASP3; CASP7
* ABCF2 -| CASP9 (indirect effect)
* NAIP -> NLRP4
* NLRP4 -> the complex of PYCARD/119001086 [PYCARD] + CASP4
* NLRP3 -> the complex of PYCARD/119001086 [PYCARD] + CASP4
* Lipopolysaccharide -> 118988282 [CASP4]
* 118988282 [CASP4] -> CASP4
* CASP4 -> IL18; IL1B

## Genes
* 118981038: LOW QUALITY PROTEIN: glyceraldehyde-3-phosphate dehydrogenase-like [K00134; EC 1.2.1.12]
* 118984269: LOW QUALITY PROTEIN: glyceraldehyde-3-phosphate dehydrogenase-like [K00134; EC 1.2.1.12]
* 118991724: glyceraldehyde-3-phosphate dehydrogenase-like [K00134; EC 1.2.1.12]
* 118992793: LOW QUALITY PROTEIN: glyceraldehyde-3-phosphate dehydrogenase-like [K00134; EC 1.2.1.12]
* 118995593: LOW QUALITY PROTEIN: glyceraldehyde-3-phosphate dehydrogenase-like [K00134; EC 1.2.1.12]
* 118999309: glyceraldehyde-3-phosphate dehydrogenase-like [K00134; EC 1.2.1.12]
* GAPDH (119002396): glyceraldehyde-3-phosphate dehydrogenase [K00134; EC 1.2.1.12]
* F2 (118974544): prothrombin [K01313; EC 3.4.21.5]
* CASP4 (119000398): caspase 1 [K01370; EC 3.4.22.36]
* CASP3 (118993073): caspase-3 [K02187; EC 3.4.22.56]
* FADD (118998399): FAS-associated death domain protein [K02373]
* NFKB1 (118979949): nuclear factor NF-kappa-B p105 subunit isoform X1 [K02580]
* NFKBIB (118976327): NF-kappa-B inhibitor beta [K02581]
* RIPK1 (118986453): receptor-interacting serine/threonine-protein kinase 1 isoform X1 [K02861; EC 2.7.11.1]
* RPS3 (118981612): small subunit ribosomal protein S3e [K02985]
* 119001943: 40S ribosomal protein S3-3 [K02985]
* TNF (118987585): tumor necrosis factor isoform X1 [K03156]
* TNFRSF1A (119002559): tumor necrosis factor receptor superfamily member 1A isoform X1 [K03158]
* TRADD (118983883): tumor necrosis factor receptor type 1-associated DEATH domain protein isoform X1 [K03171]
* TRAF2 (118980132): TNF receptor-associated factor 2 [K03173; EC 2.3.2.27]
* TRAF6 (118983180): TNF receptor-associated factor 6 [K03175; EC 2.3.2.27]
* F2R (118977327): proteinase-activated receptor 1 [K03914]
* LPAR4 (118996752): lysophosphatidic acid receptor 4 [K04275]
* LPAR1 (118979710): lysophosphatidic acid receptor 1 [K04289]
* LPAR2 (118975067): lysophosphatidic acid receptor 2 [K04291]
* GNA12 (118995031): guanine nucleotide-binding protein subunit alpha-12 [K04346]
* MAPK3 (119000423): mitogen-activated protein kinase 3 [K04371; EC 2.7.11.24]
* MAPK1 (119001903): mitogen-activated protein kinase 1 [K04371; EC 2.7.11.24]
* FOS (118976823): proto-oncogene c-Fos [K04379]
* IL1R1 (118994653): interleukin-1 receptor type 1 isoform X1 [K04386]
* FASLG (118979183): tumor necrosis factor ligand superfamily member 6 [K04389]
* FAS (118987956): tumor necrosis factor receptor superfamily member 6 isoform X1 [K04390]
* RAC1 (118995001): ras-related C3 botulinum toxin substrate 1 isoform X1 [K04392]
* CDC42 (118977719): cell division control protein 42 homolog isoform X1 [K04393]
* 118988282: caspase 4 [K04394; EC 3.4.22.57, 3.4.22.64]
* CASP7 (118999405): caspase-7 isoform X1 [K04397; EC 3.4.22.60]
* CASP8 (118985238): caspase-8 [K04398; EC 3.4.22.61]
* CASP9 (118986319): caspase-9 [K04399; EC 3.4.22.62]
* TAB1 (119002380): TGF-beta-activated kinase 1 and MAP3K7-binding protein 1 isoform X1 [K04403]
* TAB2 (118978986): TGF-beta-activated kinase 1 and MAP3K7-binding protein 2 isoform X1 [K04404]
* PAK2 (118980972): serine/threonine-protein kinase PAK 2 [K04410; EC 2.7.11.1]
* MAP3K7 (118982270): mitogen-activated protein kinase kinase kinase 7 isoform X1 [K04427; EC 2.7.11.25]
* MAPK10 (118976281): mitogen-activated protein kinase 10 isoform X1 [K04440; EC 2.7.11.24]
* MAPK8 (118994117): mitogen-activated protein kinase 8 isoform X1 [K04440; EC 2.7.11.24]
* MAPK9 (118995102): mitogen-activated protein kinase 9 isoform X1 [K04440; EC 2.7.11.24]
* MAPK12 (118988883): mitogen-activated protein kinase 12 [K04441; EC 2.7.11.24]
* MAPK11 (118988898): mitogen-activated protein kinase 11 isoform X1 [K04441; EC 2.7.11.24]
* MAPK13 (118998971): mitogen-activated protein kinase 13 [K04441; EC 2.7.11.24]
* MAPK14 (118998973): mitogen-activated protein kinase 14 isoform X1 [K04441; EC 2.7.11.24]
* JUN (118984936): transcription factor AP-1 [K04448]
* CHUK (118999523): inhibitor of nuclear factor kappa-B kinase subunit alpha isoform X1 [K04467; EC 2.7.11.10]
* RHOA (118989480): transforming protein RhoA [K04513]
* ROCK1 (118976915): rho-associated protein kinase 1 isoform X1 [K04514; EC 2.7.11.39]
* IL1B (118981894): interleukin-1 beta [K04519]
* GNA13 (119003776): guanine nucleotide-binding protein subunit alpha-13 [K04639]
* TNFSF10 (118987393): tumor necrosis factor ligand superfamily member 10 [K04721]
* 118975062: tumor necrosis factor receptor superfamily member 10A/B [K04722]
* IRAK1 (118994306): interleukin-1 receptor-associated kinase 1 isoform X1 [K04730; EC 2.7.11.1]
* IRAK4 (118997428): interleukin-1 receptor-associated kinase 4 isoform X1 [K04733; EC 2.7.11.1]
* NFKBIA (118993928): NF-kappa-B inhibitor alpha [K04734]
* RELA (118991736): transcription factor p65 [K04735]
* TIRAP (118981479): toll-interleukin 1 receptor (TIR) domain-containing adaptor protein [K05403]
* IL18 (119000535): interleukin-18 [K05482]
* BAIAP2 (119002615): BAI1-associated protein 2 [K05627]
* ACTB (118995015): actin, cytoplasmic 1 [K05692]
* ACTG1 (119002891): actin, cytoplasmic 2 [K05692]
* PTPN6 (119002403): tyrosine-protein phosphatase non-receptor type 6 isoform X1 [K05697; EC 3.1.3.48]
* TJP1 (118992036): tight junction protein 1 [K05701]
* FYN (119000185): tyrosine-protein kinase Fyn isoform X1 [K05703; EC 2.7.10.2]
* SRC (118985454): proto-oncogene tyrosine-protein kinase Src isoform X1 [K05704; EC 2.7.10.2]
* ITGB1 (118991564): integrin beta-1 [K05719]
* PAK3 (118996645): serine/threonine-protein kinase PAK 3 [K05733; EC 2.7.11.1]
* WASF2 (118977835): WAS protein family, member 2 [K05748]
* CYFIP2 (118986108): cytoplasmic FMR1 interacting protein [K05749]
* CYFIP1 (118992069): cytoplasmic FMR1 interacting protein [K05749]
* NCKAP1L (118975883): NCK-associated protein 1 [K05750]
* NCKAP1 (118985628): NCK-associated protein 1 [K05750]
* BRK1 (118993335): chromosome 3 open reading frame 10 [K05752]
* WASF1 (119000170): WAS protein family, member 1 [K05753]
* ARPC5 (118979107): actin related protein 2/3 complex, subunit 5 [K05754]
* ARPC5L (118980080): actin related protein 2/3 complex, subunit 5 [K05754]
* 118987686: actin related protein 2/3 complex, subunit 4 [K05755]
* ARPC4 (118993349): actin related protein 2/3 complex, subunit 4 [K05755]
* ARPC3 (118991087): actin related protein 2/3 complex, subunit 3 [K05756]
* ARPC1B (118974741): actin related protein 2/3 complex, subunit 1A/1B [K05757]
* ARPC1A (118974817): actin related protein 2/3 complex, subunit 1A/1B [K05757]
* ARPC2 (118975298): actin related protein 2/3 complex, subunit 2 [K05758]
* 118998044: actin related protein 2/3 complex, subunit 2 [K05758]
* WASF3 (118995792): WAS protein family, member 3 [K06083]
* CLDN7 (118974735): claudin-7 [K06087]
* CLDN8 (118975637): claudin-8 [K06087]
* CLDN17 (118975639): claudin-17 [K06087]
* CLDN19 (118977626): claudin-19 [K06087]
* CLDN1 (118982009): claudin-1 [K06087]
* CLDN16 (118982088): claudin-16 isoform X1 [K06087]
* CLDN14 (118983295): claudin-14 [K06087]
* CLDN6 (118985089): claudin-6 [K06087]
* CLDN9 (118985090): claudin-9 [K06087]
* CLDN11 (118987411): claudin-11 [K06087]
* CLDN20 (118991973): claudin-20 [K06087]
* CLDN34 (118992190): claudin-34 [K06087]
* CLDN3 (118992798): claudin-3 [K06087]
* CLDN4 (118992800): claudin-4 [K06087]
* CLDN15 (118992842): claudin-15 [K06087]
* 118992991: putative claudin-24 [K06087]
* 118993062: claudin-22-like [K06087]
* CLDN23 (118993123): claudin-23 [K06087]
* CLDN10 (118994800): claudin-10 isoform X1 [K06087]
* CLDN18 (118997535): claudin-18 isoform X1 [K06087]
* CLDN25 (119000585): putative claudin-25 [K06087]
* CLDN12 (119000961): claudin-12 [K06087]
* CLDN5 (119001859): claudin-5 [K06087]
* CLDN2 (119002037): claudin-2 [K06087]
* OCLN (118976545): occludin [K06088]
* HCLS1 (118990762): cortactin [K06106]
* CTTN (118998401): cortactin [K06106]
* ABCF2 (118975513): ATP-binding cassette sub-family F member 2 [K06185]
* 118979127: low affinity immunoglobulin gamma Fc receptor II-a [K06472]
* ABL1 (118980343): tyrosine-protein kinase ABL1 isoform X1 [K06619; EC 2.7.10.2]
* IKBKB (118993207): inhibitor of nuclear factor kappa-B kinase subunit beta isoform X1 [K07209; EC 2.7.11.10]
* IKBKG (118994325): NF-kappa-B essential modulator isoform X1 [K07210]
* PTPN11 (118991117): tyrosine-protein phosphatase non-receptor type 11 isoform X1 [K07293; EC 3.1.3.48]
* NCK1 (118997539): cytoplasmic protein NCK1 isoform X1 [K07365]
* 118975343: tubulin alpha-1D chain [K07374]
* TUBA4A (118975433): tubulin alpha-4A chain [K07374]
* 118976453: tubulin alpha-1B chain [K07374]
* 118976454: tubulin alpha-1B chain [K07374]
* TUBA1C (118976455): tubulin alpha-1C chain [K07374]
* TUBA3C (118980600): LOW QUALITY PROTEIN: tubulin alpha-3C chain [K07374]
* TUBA8 (118995139): tubulin alpha-8 chain [K07374]
* TUBAL3 (119000771): tubulin alpha chain-like 3 [K07374]
* 119001898: LOW QUALITY PROTEIN: tubulin alpha-3 chain-like [K07374]
* 118976073: tubulin beta chain-like [K07375]
* TUBB4B (118980397): tubulin beta-4B chain [K07375]
* TUBB4A (118984564): tubulin beta-4A chain [K07375]
* 118986450: tubulin beta-2B chain [K07375]
* TUBB2A (118986451): tubulin beta-2A chain [K07375]
* TUBB (118987612): tubulin beta chain [K07375]
* TUBB1 (118996546): tubulin beta-1 chain [K07375]
* 119001021: tubulin beta chain-like [K07375]
* TUBB3 (119001189): tubulin beta-3 chain [K07375]
* TUBB6 (119001977): tubulin beta-6 chain isoform X1 [K07375]
* ARHGEF12 (118974946): rho guanine nucleotide exchange factor 12 isoform X1 [K07532]
* RAB1A (118988447): ras-related protein Rab-1A [K07874]
* ARF1 (118982919): ADP-ribosylation factor 1 [K07937]
* ARF6 (118992368): ADP-ribosylation factor 6 [K07941]
* EZR (118994417): ezrin [K08007]
* LPAR5 (119002175): lysophosphatidic acid receptor 5 [K08390]
* CYCS (118983604): cytochrome c [K08738]
* 118985954: cytochrome c-like [K08738]
* 119001286: cytochrome c-like [K08738]
* 118999083: C-X-C motif chemokine 15-like isoform X1 [K10030]
* CXCL8 (118999088): interleukin-8 [K10030]
* TLR4 (118995970): toll-like receptor 4 [K10160]
* TLR5 (119003188): toll-like receptor 5 [K10168]
* MYH10 (118974740): myosin-10 isoform X1 [K10352]
* MYH11 (119002070): myosin-11 isoform X1 [K10352]
* MYH9 (119002292): myosin-9 [K10352]
* MYO1A (118976000): unconventional myosin-Ia [K10356]
* MYO1G (118983476): unconventional myosin-Ig isoform X1 [K10356]
* MYO1B (118985297): unconventional myosin-Ib isoform X1 [K10356]
* MYO1H (118991207): unconventional myosin-Ih isoform X1 [K10356]
* MYO1E (118992268): unconventional myosin-Ie [K10356]
* MYO1F (118994051): unconventional myosin-If isoform X1 [K10356]
* MYO1D (119003748): unconventional myosin-Id isoform X1 [K10356]
* MYO1C (119003802): unconventional myosin-Ic isoform X1 [K10356]
* MYO5B (118978586): myosin V [K10357]
* MYO5A (118992636): myosin V [K10357]
* MYO5C (118992637): myosin V [K10357]
* MYO6 (118978703): unconventional myosin-VI isoform X1 [K10358]
* NCL (118999155): nucleolin isoform X1 [K11294]
* ARHGEF1 (119000475): rho guanine nucleotide exchange factor 1 isoform X1 [K12330]
* MYO10 (118998703): myosin X [K12559]
* 119001086: apoptosis-associated speck-like protein containing a CARD [K12799]
* PYCARD (119001742): apoptosis-associated speck-like protein containing a CARD [K12799]
* NLRP3 (118981855): NACHT, LRR and PYD domains-containing protein 3 [K12800]
* NAIP (118977504): baculoviral IAP repeat-containing protein 1 [K12807]
* NHERF1 (119000943): Na(+)/H(+) exchange regulatory cofactor NHE-RF1 [K13365]
* SEC24B (118977075): protein transport protein SEC24 [K14007]
* SEC24D (118979996): protein transport protein SEC24 [K14007]
* SEC24C (118993489): protein transport protein SEC24 [K14007]
* SEC24A (118996223): protein transport protein SEC24 [K14007]
* BAK1 (118991499): bcl-2 homologous antagonist/killer [K14021]
* ACTR2 (118988448): actin-related protein 2 isoform X1 [K17260]
* ROCK2 (118988767): rho-associated protein kinase 2 isoform X1 [K17388; EC 2.7.11.39]
* CYTH3 (118994998): cytohesin [K18441]
* CYTH1 (118999642): cytohesin [K18441]
* CYTH4 (119002291): cytohesin [K18441]
* ACTR3B (118975521): actin-related protein 3B isoform X1 [K18584]
* WIPF2 (118978230): WAS/WASL-interacting protein [K19475]
* WIPF3 (118983571): WAS/WASL-interacting protein [K19475]
* WIPF1 (118985686): WAS/WASL-interacting protein [K19475]
* NCK2 (118992936): cytoplasmic protein NCK2 [K19862]
* BAIAP2L1 (118994985): BAI1-associated protein 2-like protein 1 [K20127]
* TMED10 (118976979): p24 family protein delta-1 [K20352]
* TMBIM6 (118976393): Bax inhibitor 1 [K21889]
* NLRP4 (118992193): NACHT, LRR and PYD domains-containing protein 4 [K22265]
* WASL (118993987): neural Wiskott-Aldrich syndrome protein [K23612]
* ABI1 (118980580): abl interactor 1 [K23649]
